Organism: Penicillium decumbens. Proteins placed by automatic annotation (unreviewed entries).

Member: glycine hydroxymethyltransferase (EC 2.1.2.1). Genes: PENDEC_c005G00405 (A0A1V6PGJ1)
  (6R)-5,10-methylene-5,6,7,8-tetrahydrofolate + glycine + H2O = (6S)-5,6,7,8-tetrahydrofolate + L-serine [RHEA:15481]
Member: formate--tetrahydrofolate ligase (EC 6.3.4.3). Genes: PENDEC_c003G05322 (A0A1V6PII3)
  (6S)-5,6,7,8-tetrahydrofolate + formate + ATP = (6R)-10-formyltetrahydrofolate + ADP + phosphate [RHEA:20221]
Other members. Genes: PENDEC_c019G03000 (A0A1V6P8A0), PENDEC_c007G01157 (A0A1V6PFG3)

Pathway: tetrahydrofolate interconversion (one-carbon metabolism) in Penicillium decumbens.
